UMP biosynthesis via de novo pathway in Botrytis fragariae

Class: Pyrimidine metabolism. Proteins placed by automatic annotation (unreviewed entries).

Sub-pathway: (S)-dihydroorotate from bicarbonate
Step 2 of 3: aspartate carbamoyltransferase (EC 2.1.3.2); carbamoyl-phosphate synthase (glutamine-hydrolyzing) (EC 6.3.5.5); carbamoyl-phosphate synthase (ammonia) (EC 6.3.4.16); glutaminase (EC 3.5.1.2). Genes: Bfra_006013 (A0A8H6ARV0)
  carbamoyl phosphate + L-aspartate = N-carbamoyl-L-aspartate + phosphate + H(+) [RHEA:20013]
  hydrogencarbonate + L-glutamine + 2 ATP + H2O = carbamoyl phosphate + L-glutamate + 2 ADP + phosphate + 2 H(+) [RHEA:18633]
  hydrogencarbonate + NH4(+) + 2 ATP = carbamoyl phosphate + 2 ADP + phosphate + 2 H(+) [RHEA:18029]
  L-glutamine + H2O = L-glutamate + NH4(+) [RHEA:15889]

Sub-pathway: UMP from orotate
Step 1 of 2: orotate phosphoribosyltransferase (EC 2.4.2.10). Genes: Bfra_004635 (A0A8H6EJJ0)
  orotidine 5'-phosphate + diphosphate = orotate + 5-phospho-alpha-D-ribose 1-diphosphate [RHEA:10380]

Not placed at a step:
Member: dihydroorotate oxidase (fumarate) (EC 1.3.98.1). Genes: Bfra_007694 (A0A8H6APW2)
  (S)-dihydroorotate + fumarate = orotate + succinate [RHEA:30059]
Other members. Genes: Bfra_011014 (A0A8H6ALW9), Bfra_006880 (A0A8H6B5M5)
